Glycine cleavage in Muriicola soli MMS17-SY002

Genome GCF_004139715.1 (Bacteroidota); 5 of 5 orthologous groups present.

- GcvP1, Glycine cleavage system protein P (pyridoxal-binding), N-terminal domain (COG0403; EC 1.4.4.2): EQY75_RS10345 (WP_129605615.1, 950 aa)
  N(6)-[(R)-lipoyl]-L-lysyl-[glycine-cleavage complex H protein] + glycine + H(+) = N(6)-[(R)-S(8)-aminomethyldihydrolipoyl]-L-lysyl-[glycine-cleavage complex H protein] + CO2
- GcvP2, Glycine cleavage system protein P (pyridoxal-binding), C-terminal domain (COG1003; EC 1.4.4.2): EQY75_RS10345 (WP_129605615.1, 950 aa)
  N(6)-[(R)-lipoyl]-L-lysyl-[glycine-cleavage complex H protein] + glycine + H(+) = N(6)-[(R)-S(8)-aminomethyldihydrolipoyl]-L-lysyl-[glycine-cleavage complex H protein] + CO2
- GcvT, Glycine cleavage system protein T (aminomethyltransferase) (COG0404; EC 2.1.2.10): EQY75_RS04135 (WP_129603126.1, 363 aa)
  N(6)-[(R)-S(8)-aminomethyldihydrolipoyl]-L-lysyl-[protein] + (6S)-5,6,7,8-tetrahydrofolate = N(6)-[(R)-dihydrolipoyl]-L-lysyl-[protein] + (6R)-5,10-methylene-5,6,7,8-tetrahydrofolate + NH4(+)
- GcvH, Glycine cleavage system protein H (lipoate-binding) (COG0509): EQY75_RS01320 (WP_129602167.1, 126 aa)
- Lpd, Dihydrolipoyl dehydrogenase (COG1249; EC 1.8.1.4): EQY75_RS03925 (WP_129603056.1, 463 aa)
  N(6)-[(R)-dihydrolipoyl]-L-lysyl-[protein] + NAD(+) = N(6)-[(R)-lipoyl]-L-lysyl-[protein] + NADH + H(+)
